# Amino acid metabolism > shikimate group amino acid biosynthesis > tryptophan > tryptophan synthase heterodimer > subunit beta

Organism: Arabidopsis thaliana
Source: MapMan bin assignment (MapMan store resource 532)

Genes assigned to this bin (2):
- TSB1 (tryptophan synthase beta-subunit 1)
- TSB2 (tryptophan synthase beta-subunit 2)

Identifier: 4.5.3.5.2
Parent bin: Amino acid metabolism > shikimate group amino acid biosynthesis > tryptophan > tryptophan synthase heterodimer
